Organism: Flavobacterium sediminis. Proteins placed by automatic annotation (unreviewed entries).

Sub-pathway: pyridoxal 5'-phosphate from pyridoxine 5'-phosphate
Step 1 of 1: pyridoxal 5'-phosphate synthase (EC 1.4.3.5). Genes: pdxH (DI487_15330, A0A2U8QYU3)
  pyridoxine 5'-phosphate + O2 = pyridoxal 5'-phosphate + H2O2 [RHEA:15149]
  pyridoxamine 5'-phosphate + O2 + H2O = pyridoxal 5'-phosphate + H2O2 + NH4(+) [RHEA:15817]

Pathway: pyridoxal 5'-phosphate salvage (cofactor metabolism) in Flavobacterium sediminis.
